IMP biosynthesis via de novo pathway in Holdemanella porci

Class: Purine metabolism. Proteins placed by automatic annotation (unreviewed entries).

Sub-pathway: IMP from 5-formamido-1-(5-phospho-D-ribosyl)imidazole-4-carboxamide
Step 1 of 1: IMP cyclohydrolase (EC 3.5.4.10); phosphoribosylaminoimidazolecarboxamide formyltransferase (EC 2.1.2.3). Genes: purH (FYJ55_09250, A0A6N7VKL9)
  IMP + H2O = 5-formamido-1-(5-phospho-D-ribosyl)imidazole-4-carboxamide [RHEA:18445]
  (6R)-10-formyltetrahydrofolate + 5-amino-1-(5-phospho-beta-D-ribosyl)imidazole-4-carboxamide = 5-formamido-1-(5-phospho-D-ribosyl)imidazole-4-carboxamide + (6S)-5,6,7,8-tetrahydrofolate [RHEA:22192]

Sub-pathway: N(1)-(5-phospho-D-ribosyl)glycinamide from 5-phospho-alpha-D-ribose 1-diphosphate
Step 1 of 2: amidophosphoribosyltransferase (EC 2.4.2.14). Genes: purF (FYJ55_04990, A0A6N7V1T8), purF (FYJ55_09235, A0A6N7VGX0)
  5-phospho-beta-D-ribosylamine + L-glutamate + diphosphate = 5-phospho-alpha-D-ribose 1-diphosphate + L-glutamine + H2O [RHEA:14905]
Step 2 of 2: phosphoribosylamine--glycine ligase (EC 6.3.4.13). Genes: purD (FYJ55_08200, A0A6N7VIB9)
  5-phospho-beta-D-ribosylamine + glycine + ATP = N(1)-(5-phospho-beta-D-ribosyl)glycinamide + ADP + phosphate + H(+) [RHEA:17453]

Sub-pathway: N(2)-formyl-N(1)-(5-phospho-D-ribosyl)glycinamide from N(1)-(5-phospho-D-ribosyl)glycinamide (10-formyl THF route)
Step 1 of 1: phosphoribosylglycinamide formyltransferase 1 (EC 2.1.2.2). Genes: purN (FYJ55_09245, A0A6N7V412)
  N(1)-(5-phospho-beta-D-ribosyl)glycinamide + (6R)-10-formyltetrahydrofolate = N(2)-formyl-N(1)-(5-phospho-beta-D-ribosyl)glycinamide + (6S)-5,6,7,8-tetrahydrofolate + H(+) [RHEA:15053]

Sub-pathway: 5-amino-1-(5-phospho-D-ribosyl)imidazole from N(2)-formyl-N(1)-(5-phospho-D-ribosyl)glycinamide
Step 2 of 2: phosphoribosylformylglycinamidine cyclo-ligase (EC 6.3.3.1). Genes: purM (FYJ55_09240, A0A6N7VJL6)
  2-formamido-N(1)-(5-O-phospho-beta-D-ribosyl)acetamidine + ATP = 5-amino-1-(5-phospho-beta-D-ribosyl)imidazole + ADP + phosphate + H(+) [RHEA:23032]

Sub-pathway: 5-amino-1-(5-phospho-D-ribosyl)imidazole-4-carboxylate from 5-amino-1-(5-phospho-D-ribosyl)imidazole (N5-CAIR route)
Step 2 of 2: 5-(carboxyamino)imidazole ribonucleotide mutase (EC 5.4.99.18). Genes: purE (FYJ55_09225, A0A6N7VIU0)
  5-carboxyamino-1-(5-phospho-D-ribosyl)imidazole + H(+) = 5-amino-1-(5-phospho-D-ribosyl)imidazole-4-carboxylate [RHEA:13193]

Sub-pathway: 5-amino-1-(5-phospho-D-ribosyl)imidazole-4-carboxamide from 5-amino-1-(5-phospho-D-ribosyl)imidazole-4-carboxylate
Step 1 of 2: phosphoribosylaminoimidazolesuccinocarboxamide synthase (EC 6.3.2.6). Genes: purC (FYJ55_00995, A0A6N7VF13)
  5-amino-1-(5-phospho-D-ribosyl)imidazole-4-carboxylate + L-aspartate + ATP = (2S)-2-[5-amino-1-(5-phospho-beta-D-ribosyl)imidazole-4-carboxamido]succinate + ADP + phosphate + 2 H(+) [RHEA:22628]
Step 2 of 2: adenylosuccinate lyase (EC 4.3.2.2). Genes: FYJ55_09195 (A0A6N7V404)
  N(6)-(1,2-dicarboxyethyl)-AMP = fumarate + AMP [RHEA:16853]
  (2S)-2-[5-amino-1-(5-phospho-beta-D-ribosyl)imidazole-4-carboxamido]succinate = 5-amino-1-(5-phospho-beta-D-ribosyl)imidazole-4-carboxamide + fumarate [RHEA:23920]
